Amino acids and related molecules in Afipia broomeae ATCC 49717
Subsystem of EMBL GEMs Afipia broomeae ATCC 49717, a genome-scale metabolic model of Afipia broomeae ATCC 49717. It holds 10 reactions and 7 genes.
The model file names no subsystems; reactions are grouped by the subsystem or pathway that their identifiers have in BiGG, VMH, KEGG or MetaCyc, so a group may be only a fragment of its pathway.

reaction | equation | compartment | EC | gene rule | PMID
ARGN_1: Arginase | L-Arginine + H2O → Urea + L Ornithine | cytosol | 3.5.3.1 | WP_041712802.1 | -
OCBT_1: Ornithine carbamoyltransferase | Carbamoyl phosphate + L Ornithine ⇌ L-Citrulline + H+ + Phosphate | cytosol | 2.1.3.3 | WP_006022982.1 | -
DHAD3: Dihydroxy acid dehydratase  2 3 dihydroxy 3 methylpentanoate | (R)-2,3-Dihydroxy-3-methylpentanoate → H2O + R 2 Oxo 3 methylpentanoate | cytosol | - | WP_006019742.1 | -
ILEDHr: Isoleucine dehydrogenase | H2O + L-Isoleucine + Nicotinamide adenine dinucleotide ⇌ H+ + Nicotinamide adenine dinucleotide - reduced + Ammonium + R 2 Oxo 3 methylpentanoate | cytosol | 1.4.1.20, 1.4.1.9 | - | -
HIBD: 3 hydroxyisobutyrate dehydrogenase | Nicotinamide adenine dinucleotide + 3-Hydroxy-2-methylpropanoate → H+ + Nicotinamide adenine dinucleotide - reduced + 2R 2 Methyl 3 oxopropanoate | cytosol | - | WP_006018930.1 | -
IGPDH_1: Imidazoleglycerol phosphate dehydratase | D-erythro-1-(Imidazol-4-yl)glycerol 3-phosphate + H+ → H2O + 3-(Imidazol-4-yl)-2-oxopropyl phosphate | cytosol | 4.2.1.19 | WP_006023316.1 | -
HSTPTr: Histidinol phosphate transaminase | L-Glutamate + 3-(Imidazol-4-yl)-2-oxopropyl phosphate → 2-Oxoglutarate + H+ + L-Histidinol phosphate | cytosol | 2.6.1.9 | WP_006018828.1 | -
RHCYS: 5 deoxyribos 5 ylhomocysteinase | H2O + S-Ribosyl-L-homocysteine → L-Homocysteine + D-Ribose | cytosol | 4.4.1.21 | - | -
METSR_R1: L methionine R oxide reductase  trdrd | Reduced thioredoxin + L methionine R oxide → H2O + L-Methionine + Oxidized thioredoxin | cytosol | - | WP_006022063.1 | -
METSR_R2: L methionine R oxide  H2O2 | Hydrogen peroxide + L-Methionine → H2O + L methionine R oxide | cytosol | - | WP_006022063.1 | -

Genes: WP_041712802.1, WP_006019742.1, WP_006018930.1, WP_006018828.1, WP_006023316.1, WP_006022063.1, WP_006022982.1